Folate metabolism in Veillonella parvula ACS 068 V Sch12
Subsystem of AGORA2 Veillonella parvula ACS 068 V Sch12, a genome-scale metabolic model of Veillonella parvula ACS 068 V Sch12, version 2.01. It holds 30 reactions and 30 genes.

- chorismate + L-glutamine → 4-amino-4-deoxychorismate + L-glutamate in the cytosol. 4-amino-4-deoxychorismate synthase (EC 2.6.1.85), encoded by HMPREF9323_RS04885 or WP_004697814.1. MetaNetX MNXR30623.
- 4-amino-4-deoxychorismate → 4-Aminobenzoate + H+ + Pyruvate in the cytosol. 4-aminobenzoate synthase (EC 4.1.3.38), encoded by WP_004697314.1. MetaNetX MNXR467.
- 2-Amino-4-hydroxy-6-hydroxymethyl-7,8-dihydropteridine + 4-Aminobenzoate → Dihydropteroate + H2O in the cytosol. dihydropteroate synthase (EC 2.5.1.15), encoded by (WP_004698461.1 or HMPREF9323_RS08790) or WP_004698191.1. MetaNetX MNXR1587.
- ATP + Dihydropteroate + L-glutamate → ADP + 7,8-Dihydrofolate + H+ + phosphate in the cytosol. dihydrofolate synthase (EC 6.3.2.12), encoded by 768727.3.1843_11_19.peg. MetaNetX MNXR32670.
- 7,8-Dihydrofolate + NADP+ ⇌ Folate + NADPH in the cytosol. dihydrofolate reductase (EC 1.5.1.3), encoded by HMPREF9323_RS00175. MetaNetX MNXR2269.
- 7,8-Dihydrofolate + H+ + NADPH ⇌ NADP+ + 5,6,7,8-Tetrahydrofolate in the cytosol. Dihydrofolate Reductase (EC 1.5.1.3), encoded by 768727.3.30_12.peg. Rhea 15012; KEGG R00939; MetaNetX MNXR97401.
- 5-formyltetrahydrofolate(2-) + L-glutamate ⇌ H+ + N-Formyl-L-glutamate + 5,6,7,8-Tetrahydrofolate in the cytosol. 5-Formyltetrahydrofolate:L-glutamate N-formiminotransferase, encoded by WP_038150276.1 or HMPREF9323_RS01735.
- ATP + L-glutamate + 5,6,7,8-Tetrahydrofolate → ADP + H+ + phosphate + Tetrahydrofolyl-[Glu](2) in the cytosol. TetrahydrofolateL-glutamate gamma-ligase (ADP-forming) (EC 6.3.2.17), encoded by 768727.3.1843_11_19.peg. MetaNetX MNXR82872.
- ATP + Formate + 5,6,7,8-Tetrahydrofolate → 10-Formyltetrahydrofolate + ADP + phosphate in the cytosol. Formate-Tetrahydrofolate Ligase (EC 6.3.2.17), encoded by WP_004698719.1 or HMPREF9323_RS09225. MetaNetX MNXR2319.
- 10-Formyltetrahydrofolate + ATP + 4 L-glutamate → 10-formyltetrahydrofolate-[Glu](5) + ADP + 3 H2O + H+ + phosphate in the cytosol. Folylpolyglutamate Synthetase (10Fthf) (EC 6.3.2.17), encoded by HMPREF9323_RS09420 and HMPREF9323_RS09420. MetaNetX MNXR81305.
- H2O + 5,10-Methenyltetrahydrofolate ⇌ 10-Formyltetrahydrofolate + H+ in the cytosol. Methenyltetrahydrofolate Cyclohydrolase (EC 3.5.4.9), encoded by (HMPREF9323_RS09225 or WP_004698719.1) or (HMPREF9323_RS03465 and (WP_004698544.1 or HMPREF9323_RS03465)). Rhea 23703; KEGG R01655; MetaNetX MNXR101748.
- 5-Formiminotetrahydrofolate + L-glutamate ⇌ N-Formimidoyl-L-glutamate + H+ + 5,6,7,8-Tetrahydrofolate in the cytosol. Glutamate formiminotransferase (EC 2.1.2.5) @ Glutamate formyltransferase, encoded by WP_038150276.1 or HMPREF9323_RS01735. MetaNetX MNXR32839.
- Glycine + NAD+ + 5,6,7,8-Tetrahydrofolate → CO2 + 5,10-Methylenetetrahydrofolate + NADH + Ammonium in the cytosol. Glycine Cleavage System (EC 2.1.2.10), encoded by HMPREF9323_RS05740 or WP_004698011.1. MetaNetX MNXR83036.
- 5-Methyltetrahydrofolate + NADP+ ⇌ 2 H+ + 5,10-Methylenetetrahydrofolate + NADPH in the cytosol. methylenetetrahydrofolate reductase NADPH2 (EC 1.5.1.20), encoded by HMPREF9323_RS05990 or WP_038150455.1. MetaNetX MNXR3645.
- 5,10-Methylenetetrahydrofolate + NADP+ ⇌ 5,10-Methenyltetrahydrofolate + NADPH in the cytosol. Methylenetetrahydrofolate Dehydrogenase (NADP) (EC 1.5.1.5), encoded by HMPREF9323_RS03465 and (WP_004698544.1 or HMPREF9323_RS03465). Rhea 22815; KEGG R01220; MetaNetX MNXR101749.
- 5-formyltetrahydrofolate(2-) + H+ ⇌ H2O + 5,10-Methenyltetrahydrofolate in the cytosol. aminomethyltransferase, encoded by HMPREF9323_RS05740 or WP_004698011.1. MetaNetX MNXR2272.
- 5-Formiminotetrahydrofolate + 2 H+ ⇌ 5,10-Methenyltetrahydrofolate + Ammonium in the cytosol. Formiminotetrahydrofolate Cyclodeaminase (Ec 4.3.1.4) (EC 3.2.1.18), encoded by HMPREF9323_RS09230. MetaNetX MNXR82885.
- N2-Formyl-N1-(5-phospho-D-ribosyl)glycinamide + 2 H+ + 5,6,7,8-Tetrahydrofolate ⇌ N1-(5-Phospho-D-ribosyl)glycinamide + H2O + 5,10-Methenyltetrahydrofolate in the cytosol. rxn03005, encoded by WP_004698011.1 or HMPREF9323_RS05740.
- 2-Amino-4-hydroxy-6-hydroxymethyl-7,8-dihydropteridine diphosphate + 4-Aminobenzoate → Dihydropteroate + Diphosphate in the cytosol. dihydropteroate synthase (EC 2.5.1.15), encoded by 768727.3.1720.peg. MetaNetX MNXR69004.
- 7,8-dihydroneopterin 3-triphosphate(4-) + 3 H2O → Dihydroneopterin + 2 H+ + 3 phosphate in the cytosol. alkaline phosphatase (Dihydroneopterin) (EC 3.1.3.1), encoded by WP_004698193.1. MetaNetX MNXR603.
- Dihydroneopterin → 2-Amino-4-hydroxy-6-hydroxymethyl-7,8-dihydropteridine + glycolaldehyde in the cytosol. dihydroneopterin aldolase (EC 4.1.2.25), encoded by 768727.3.1719_7.peg. MetaNetX MNXR1567.
- 2-Amino-4-hydroxy-6-hydroxymethyl-7,8-dihydropteridine + ATP → 2-Amino-4-hydroxy-6-hydroxymethyl-7,8-dihydropteridine diphosphate + AMP + H+ in the cytosol. 2-amino-4-hydroxy-6-hydroxymethyldihydropteridine diphosphokinase (EC 2.7.6.3), encoded by 768727.3.1718.peg. MetaNetX MNXR55638.
- meso-2,6-Diaminoheptanedioate + H2O + NADP+ ⇌ H+ + L-2-Amino-6-oxopimelate + NADPH + Ammonium in the cytosol. Meso-diaminopimelate D-dehydrogenase (EC 1.4.1.16), encoded by 768727.3.517.peg. MetaNetX MNXR93769.
- 7,8-dihydroneopterin 3-triphosphate(4-) + H2O → Dihydroneopterin monophosphate + H+ + Diphosphate in the cytosol. Dihydroneopterin triphosphate pyrophosphatase (EC 3.6.1.-), no gene assigned. MetaNetX MNXR1717.
- Dihydroneopterin monophosphate + H2O → Dihydroneopterin + phosphate in the cytosol. Dihydroneopterin monophosphate dephosphorylase (EC 3.6.1.-), no gene assigned. MetaNetX MNXR1716.
- 5-formyltetrahydrofolate(2-) + ATP → ADP + 5,10-Methenyltetrahydrofolate + phosphate in the cytosol. 5-Formethyltetrahydrofolate Cyclo-Ligase (EC 6.3.3.2), encoded by WP_004695599.1 or HMPREF9323_RS08285. Rhea 10491; KEGG R02301; MetaNetX MNXR99668.
- GTP + H2O → Formamidopyrimidine nucleoside triphosphate in the cytosol. GTP 7, 8-8, 9-Dihydrolase (EC 3.5.4.16), encoded by HMPREF9323_RS09740 or HMPREF9323_RS08795. MetaNetX MNXR2834.
- Formamidopyrimidine nucleoside triphosphate + H2O → 2,5-Diaminopyrimidine nucleoside triphosphate + Formate + H+ in the cytosol. Formamidopyrimidine Nucleoside Triphosphate 7, 8-8, 9-Dihydrolase (EC 3.5.4.16), encoded by HMPREF9323_RS08795 or HMPREF9323_RS09740. MetaNetX MNXR85297.
- 2,5-Diaminopyrimidine nucleoside triphosphate → 2,5-Diamino-6-(5-triphosphoryl-3,4-trihydroxy-2-oxopentyl)- amino-4-oxopyrimidine in the cytosol. GTP 7, 8-8, 9-Dihydrolase (EC 3.5.4.16), encoded by HMPREF9323_RS09740 or HMPREF9323_RS08795. MetaNetX MNXR74388.
- 7,8-dihydroneopterin 3-triphosphate(4-) + H2O → 2,5-Diamino-6-(5-triphosphoryl-3,4-trihydroxy-2-oxopentyl)- amino-4-oxopyrimidine in the cytosol. 2-Amino-4-Hydroxy-6- (Erythro-1, 2, 3-Trihydroxypropyl) Dihydropteridine Triphosphate 7, 8-8, 9-Dihydrolase (EC 3.5.4.16), encoded by HMPREF9323_RS09740 or HMPREF9323_RS08795. MetaNetX MNXR74304.

Genes: WP_038150276.1, HMPREF9323_RS01735, WP_004697314.1, HMPREF9323_RS04885, WP_004697814.1, WP_004698193.1, 768727.3.517.peg, HMPREF9323_RS00175, 768727.3.30_12.peg, 768727.3.1843_11_19.peg, 768727.3.1719_7.peg, WP_004698461.1, HMPREF9323_RS08790, WP_004698191.1, 768727.3.1720.peg, HMPREF9323_RS05740, WP_004698011.1, HMPREF9323_RS09230, HMPREF9323_RS09420, WP_004695599.1, HMPREF9323_RS08285, WP_004698719.1, HMPREF9323_RS09225, 768727.3.1718.peg, HMPREF9323_RS05990, WP_038150455.1, HMPREF9323_RS03465, WP_004698544.1, HMPREF9323_RS09740, HMPREF9323_RS08795